PSAT1: predicted functional interactions
Reactome functional interaction network. Organism: Homo sapiens.

- PSAT1 has a predicted functional interaction (classifier score) with ASNS (0.89), PHGDH (0.90).